AGORA2 Flavobacterium cucumis DSM 18830: Glyoxylate and dicarboxylate metabolism
Organism: Flavobacterium cucumis DSM 18830
4 reactions and 4 genes.

- Oxidized ferredoxin + 2 L-glutamate <-> 2-Oxoglutarate + Reduced ferredoxin + L-glutamine in the cytosol. glu-L[c]:ferredoxin oxidoreductase (transaminating) (EC 1.4.7.1), encoded by BUE95_RS12675.
- Coenzyme A + proton + L-malate <-> Acetyl-CoA + glyoxylate + Water in the cytosol. Glyoxylate synthase, reversible (EC 2.3.3.9), encoded by BUE95_RS00340.
- glyoxylate + Water + Nicotinamide adenine dinucleotide -> 2 proton + Nicotinamide adenine dinucleotide - reduced + oxalate(2-) in the cytosol. Glyoxylate Oxidase, encoded by BUE95_RS05485.
- 2-phosphonatoglycolate(3-) + Water -> glycolate + hydrogenphosphate in the cytosol. Phosphoglycolate Phosphatase (EC 3.1.3.18), encoded by BUE95_RS06405.

Genes: BUE95_RS12675, BUE95_RS05485, BUE95_RS00340, BUE95_RS06405